A KEGG organism pathway
Organism: Xenia sp. Carnegie-2017 (soft corals) (Eukaryotes > Animals > other Eumetazoa > Cnidarians)
Genes are placed on KEGG's reference pathway by orthology. The organism may not use every step.
Only part of this genome's gene assignments is listed here.

## Reactions
- OPC8-CoA => trans-2-Enoyl-OPC8-CoA. OPC8-CoA + FAD <=> trans-2-Enoyl-OPC8-CoA + FADH2 (R07888, EC 1.3.3.6). Catalysed by acyl-CoA oxidase: 124434946, 124438918, 124452833.
- OPC6-CoA => trans-2-Enoyl-OPC6-CoA. OPC6-CoA + FAD <=> trans-2-Enoyl-OPC6-CoA + FADH2 (R07892, EC 1.3.3.6). Catalysed by acyl-CoA oxidase: 124434946, 124438918, 124452833.
- OPC4-CoA => trans-2-Enoyl-OPC4-CoA. OPC4-CoA + FAD <=> trans-2-Enoyl-OPC4-CoA + FADH2 (R07896, EC 1.3.3.6). Catalysed by acyl-CoA oxidase: 124434946, 124438918, 124452833.
- Phosphatidylcholine => (9Z,12Z,15Z)-Octadecatrienoic acid. Phosphatidylcholine + H2O <=> 1-Acyl-sn-glycero-3-phosphocholine + (9Z,12Z,15Z)-Octadecatrienoic acid (R07859, EC 3.1.1.4). Catalysed by secretory phospholipase A2: 124445959, 124448068, 124451395; cytosolic phospholipase A2: 124434599.

Name of this pathway: alpha-Linolenic acid metabolism - Xenia sp. Carnegie-2017 (soft corals)
KEGG pathway xen00592
Class: Metabolism > Lipid metabolism
